Protein biosynthesis > mRNA quality control > NGD No-Go Decay > Ribosome-associated Quality Control (RQC) complex > component RQC1
Eragrostis curvula, MapMan bin assignment (PLAZA 5.0)

Identifier: 17.3.3.2.2
Parent bin: Protein biosynthesis > mRNA quality control > NGD No-Go Decay > Ribosome-associated Quality Control (RQC) complex

Genes assigned to this bin (2):
- EJB05_42390
- EJB05_42375
